traumatin and (Z)-3-hexen-1-yl acetate biosynthesis

Organism: Thellungiella parvula
Source: TparvulaCyc enzyme list, placed on PMN pathways by enzyme name (computationally predicted pathway/genome database)

Identifier: PWY-5410
Synonyms: 13-lipoxygenase and 13-hydroperoxide lyase pathway; 13-LOX and 13-HPL pathway
Pathway class: Fatty Acid Derivative Biosynthesis
Evidence in the reference record: experimental
References: PMID 1221977, 11828481, 7567995, 9701595

Summary (from the reference record of this pathway):
Lipoxygenases (LOX) are ubiquitous enzymes in eukaryotes. Depending on the positional specificities, they are further classified as 9-LOX and 13-LOX, converting poly unsaturated fatty acids to 9-hydroperoxides and 13-hydroperoxides, respectively. In plants, most reported LOXs are 13-LOXs, which is important in the biosynthesis of the plant hormone jasmonic acid (jasmonic acid biosynthesis). The hydroperoxide intermediates can be converted to aldehydes and oxoacids by hydroperoxide lyases (HPL). HPLs are divided into two groups, 9-HPL and 13-HPL, depending on their substrate preferences, either being 9-hydroperoxides, or 13-hydroperoxides. 13-HPL activity has been detected in many plants. It leads to the biosynthesis of the regulatory molecule traumatin (12-oxo-trans-10-dodecenoate). In addition, the aldehydes and alcohols produced by 13-HPL give the flavors and tastes to plants, such as the cucumber odor.

Reaction steps:
1. dioxygen + α-linolenate => 13(S)-HPOTE (EC 1.13.11.12; RXN-1321)
   enzyme: linolenate 13S-lipoxygenase, encoded by TP5G00010, TP1G00040, TP5G22580, TP1G15560, TP5G27600
2. 13(S)-HPOTE => (9Z)-12-oxo-dodec-9-enoate + (Z)-3-hexanal (EC 4.2.1.M19, 4.2.1.M17; RXN-1345)
   enzyme: 13-HPOTE lyase, encoded by TP7G13660
3. (Z)-3-hexanal => (E)-2-hexenal (RXN-1346; spontaneous)
4. (E)-2-hexenal + NADPH + H+ => (E)-2-hexenol + NADP+ (EC 1.1.1.2; RXN-12299)
   enzyme: trans-2-hexenal reductase, encoded by TP6G26110, TP4G20140, TP4G20160, TP5G08520, TP_UN0002_065, TP2G25600, TP3G02970, TP3G02950, TP3G04110
5. (Z)-3-hexanal + NADH + H+ => (Z)-hex-3-en-ol + NAD+ (RXN-1347)
   no enzyme is linked to this step in the database
   follows step 2
6. acetyl-CoA + (Z)-hex-3-en-ol => (3Z)-hex-3-en-1-yl acetate + coenzyme A (EC 2.3.1.195; RXN-11852)
   enzyme: (Z)-3-hexen-1-ol acetyltransferase, encoded by TP6G26680, TP5G11900
7. linoleate + dioxygen => (13S)-HPODE (EC 1.13.11.12; LIPOXYGENASE-RXN)
   enzyme: linoleate 13S-lipoxygenase, encoded by TP5G00010, TP1G00040, TP5G22580, TP1G15560, TP5G27600
8. (13S)-HPODE => (9Z)-12-oxo-dodec-9-enoate + 1-hexanal (EC 4.2.1.M19, 4.2.1.M17; HYDROHEX-RXN)
   enzyme: 13-HPODE lyase, encoded by TP7G13660
9. (9Z)-12-oxo-dodec-9-enoate => traumatin (RXN-1349)
   no enzyme is linked to this step in the database
   follows step 2

Genes (17): TP5G00010, TP1G00040, TP5G22580, TP1G15560, TP5G27600, TP7G13660, TP6G26110, TP4G20140, TP4G20160, TP5G08520, TP_UN0002_065, TP2G25600, TP3G02970, TP3G02950, TP3G04110, TP6G26680, TP5G11900
